Organism: Limosilactobacillus equigenerosi DSM 18793 = JCM 14505. Proteins placed by automatic annotation (unreviewed entries).

Sub-pathway: 5-amino-1-(5-phospho-D-ribosyl)imidazole-4-carboxamide from 5-amino-1-(5-phospho-D-ribosyl)imidazole-4-carboxylate
Step 2 of 2: adenylosuccinate lyase (EC 4.3.2.2). Genes: FC21_GL001242 (A0A0R1UTH4)
  (2S)-2-[5-amino-1-(5-phospho-beta-D-ribosyl)imidazole-4-carboxamido]succinate = 5-amino-1-(5-phospho-beta-D-ribosyl)imidazole-4-carboxamide + fumarate [RHEA:23920]
  N(6)-(1,2-dicarboxyethyl)-AMP = fumarate + AMP [RHEA:16853]

Pathway: IMP biosynthesis via de novo pathway (purine metabolism) in Limosilactobacillus equigenerosi DSM 18793 = JCM 14505.
